# Arginine biosynthesis - Pleomorphomonas sp. SM30
KEGG pathway pleo00220
Organism: Pleomorphomonas sp. SM30 (Prokaryotes > Bacteria > Alphaproteobacteria > Pleomorphomonas)
Derived from the reference map by orthology, which does not show that the pathway is active here.
Class: Metabolism > Amino acid metabolism

## Ornithine biosynthesis, glutamate => ornithine (module M00028, complete in this genome)
Step 1: L-Glutamate => N-Acetyl-L-glutamate. Acetyl-CoA + L-Glutamate <=> CoA + N-Acetyl-L-glutamate (R00259, EC 2.3.1.1). Catalysed by glutamate N-acetyltransferase / amino-acid N-acetyltransferase: argJ (OHA_1_03448).
Step 2: N-Acetyl-L-glutamate => N-Acetyl-L-glutamate 5-phosphate. ATP + N-Acetyl-L-glutamate <=> ADP + N-Acetyl-L-glutamate 5-phosphate (R02649, EC 2.7.2.8). Catalysed by acetylglutamate kinase: argB (OHA_1_02547).
Step 3: N-Acetyl-L-glutamate 5-phosphate => N-Acetyl-L-glutamate 5-semialdehyde. N-Acetyl-L-glutamate 5-semialdehyde + Orthophosphate + NADP+ <=> N-Acetyl-L-glutamate 5-phosphate + NADPH + H+ (R03443, EC 1.2.1.38). Catalysed by N-acetyl-gamma-glutamyl-phosphate reductase: argC (OHA_1_02632).
Step 4: N-Acetyl-L-glutamate 5-semialdehyde => N-Acetylornithine. N-Acetylornithine + 2-Oxoglutarate <=> N-Acetyl-L-glutamate 5-semialdehyde + L-Glutamate (R02283, EC 2.6.1.11). Catalysed by acetylornithine/N-succinyldiaminopimelate aminotransferase: aruC (OHA_1_03335).
Step 5: N-Acetylornithine => L-Ornithine. N-Acetylornithine + H2O <=> Acetate + L-Ornithine (R00669, EC 3.5.1.16). Catalysed by acetylornithine deacetylase: argE_1 (OHA_1_00477). Alternatively: N-Acetylornithine + L-Glutamate <=> L-Ornithine + N-Acetyl-L-glutamate (R02282, EC 2.3.1.35). Catalysed by glutamate N-acetyltransferase / amino-acid N-acetyltransferase: argJ.

## Arginine biosynthesis, ornithine => arginine (module M00844, complete in this genome)
Step 1: Carbamoyl phosphate + L-Ornithine => L-Citrulline. Carbamoyl phosphate + L-Ornithine <=> Orthophosphate + L-Citrulline (R01398, EC 2.1.3.3). Catalysed by ornithine carbamoyltransferase: argF (OHA_1_03336).
Step 2: L-Citrulline + L-Aspartate => N-(L-Arginino)succinate. ATP + L-Citrulline + L-Aspartate <=> AMP + Diphosphate + N-(L-Arginino)succinate (R01954, EC 6.3.4.5). Catalysed by argininosuccinate synthase: argG (OHA_1_02606).
Step 3: N-(L-Arginino)succinate => L-Arginine + Fumarate. N-(L-Arginino)succinate <=> Fumarate + L-Arginine (R01086, EC 4.3.2.1). Catalysed by argininosuccinate lyase: argH1 (OHA_1_02704).

## Ornithine-ammonia cycle (module M00978, partly present)
Step 1: Ammonia => L-Glutamine. ATP + L-Glutamate + Ammonia <=> ADP + Orthophosphate + L-Glutamine (R00253, EC 6.3.1.2). Catalysed by glutamine synthetase: puuA_2 (OHA_1_03944), puuA_3 (OHA_1_03946), puuA_4 (OHA_1_04388), glnA_3 (OHA_1_02013), glnA (OHA_1_00390), glnA_2 (OHA_1_01315), puuA_1 (OHA_1_02981).
Step 2: L-Glutamine => Carbamoyl phosphate. 2 ATP + L-Glutamine + HCO3- + H2O <=> 2 ADP + Orthophosphate + L-Glutamate + Carbamoyl phosphate (R00575, EC 6.3.5.5). Catalysed by carbamoyl-phosphate synthase large subunit: carB (OHA_1_02176); carbamoyl-phosphate synthase small subunit: carA (OHA_1_02172).
Step 3: Carbamoyl phosphate => L-Citrulline. Reaction R01398 (argF), as in step 1 of module M00844.
Step 4: L-Citrulline => N-(L-Arginino)succinate. Reaction R01954 (argG), as in step 2 of module M00844.
Step 5: N-(L-Arginino)succinate => L-Arginine. Reaction R01086 (argH1), as in step 3 of module M00844.
Step 6: L-Arginine => CO2 + Ammonia. Reaction R13308. No gene is listed for this step.

## Further reactions
* N-Acetyl-L-citrulline => L-Citrulline. N-Acetyl-L-citrulline + H2O <=> Acetate + L-Citrulline (R09107, EC 3.5.1.16). Catalysed by acetylornithine deacetylase: argE_1.
* L-Arginine => L-Ornithine + Urea. L-Arginine + H2O <=> L-Ornithine + Urea (R00551, EC 3.5.3.1). Catalysed by arginase: arcA_1 (OHA_1_00571).
* L-Glutamate <=> Ammonia. L-Glutamate + NAD+ + H2O <=> 2-Oxoglutarate + Ammonia + NADH + H+ (R00243, EC 1.4.1.2). Catalysed by glutamate dehydrogenase: gdhB (OHA_1_02679).
* L-Glutamine => Ammonia. L-Glutamine + H2O <=> L-Glutamate + Ammonia (R00256, EC 3.5.1.2, 6.3.5.5). Catalysed by carbamoyl-phosphate synthase large subunit: carB; carbamoyl-phosphate synthase small subunit: carA; phosphoribosylformylglycinamidine synthase subunit PurQ / glutaminase: purQ (OHA_1_01120).
* Urea <=> Urea-1-carboxylate. ATP + Urea + HCO3- <=> ADP + Orthophosphate + Urea-1-carboxylate (R00774, EC 6.3.4.6). Catalysed by urea/guanidine carboxylase: kipI (OHA_1_00697).
* Urea-1-carboxylate => CO2. Urea-1-carboxylate + H2O <=> 2 CO2 + 2 Ammonia (R00005, EC 3.5.1.54). Catalysed by allophanate hydrolase: atzF (OHA_2_00069), atzF (OHA_1_04343).
* Urea => Ammonia + HCO3-. Urea + 2 H2O <=> HCO3- + 2 Ammonia (R13420, EC 3.5.1.5). Catalysed by urease subunit alpha: ureC (OHA_2_00081), ureC1 (OHA_1_02716); urease subunit beta: ureB1 (OHA_1_02713); urease subunit gamma: ureA (OHA_1_02711); urease subunit gamma/beta: ureA (OHA_2_00080).
* 2-Oxoglutarate => L-Glutamate. L-Aspartate + 2-Oxoglutarate <=> Oxaloacetate + L-Glutamate (R00355, EC 2.6.1.1). Catalysed by aspartate aminotransferase: aspC_2 (OHA_1_02621), aspC_4 (OHA_1_03756).

## Modules complete in this genome
* Ornithine biosynthesis, glutamate => ornithine (M00028)
* Arginine biosynthesis, ornithine => arginine (M00844)
